NAD(+) biosynthesis in Phocaeicola plebeius

Class: Cofactor biosynthesis. Proteins placed by automatic annotation (unreviewed entries).

Sub-pathway: iminoaspartate from L-aspartate (oxidase route)
Step 1 of 1: L-aspartate oxidase (EC 1.4.3.16). Genes: DXD04_14955 (A0A3E4MPP1)
  L-aspartate + O2 = iminosuccinate + H2O2 [RHEA:25876]

Sub-pathway: nicotinate D-ribonucleotide from nicotinate
Step 1 of 1: nicotinate phosphoribosyltransferase (EC 6.3.4.21). Genes: pncB (DXD04_02290, A0A3E4W3N9)
  5-phospho-alpha-D-ribose 1-diphosphate + nicotinate + ATP + H2O = nicotinate beta-D-ribonucleotide + ADP + phosphate + diphosphate [RHEA:36163]

Sub-pathway: quinolinate from iminoaspartate
Step 1 of 1: quinolinate synthase (EC 2.5.1.72). Genes: nadA (DXD04_00035, A0A3E4N7H2)
  iminosuccinate + dihydroxyacetone phosphate = quinolinate + phosphate + 2 H2O + H(+) [RHEA:25888]

Sub-pathway: nicotinate D-ribonucleotide from quinolinate
Step 1 of 1: nicotinate-nucleotide diphosphorylase (carboxylating) (EC 2.4.2.19). Genes: nadC (DXD04_09105, A0A3E4WJ21)
  nicotinate beta-D-ribonucleotide + CO2 + diphosphate = quinolinate + 5-phospho-alpha-D-ribose 1-diphosphate + 2 H(+) [RHEA:12733]

Sub-pathway: deamido-NAD(+) from nicotinate D-ribonucleotide
Step 1 of 1: nicotinate-nucleotide adenylyltransferase (EC 2.7.7.18). Genes: nadD (DXD04_01660, A0A3E4Z589)
  nicotinate beta-D-ribonucleotide + ATP + H(+) = deamido-NAD(+) + diphosphate [RHEA:22860]

Sub-pathway: NAD(+) from deamido-NAD(+) (L-Gln route)
Step 1 of 1: NAD(+) synthase (glutamine-hydrolyzing) (EC 6.3.5.1). Genes: nadE (DXD04_04115, A0A3E4N4P4)
  deamido-NAD(+) + L-glutamine + ATP + H2O = L-glutamate + AMP + diphosphate + NAD(+) + H(+) [RHEA:24384]
